Pathway: Spliceosome - Colossoma macropomum (tambaqui)
KEGG pathway cmao03040
Organism: Colossoma macropomum (tambaqui) (Eukaryotes > Animals > Fishes > Characiformes)
Genes are placed on KEGG's reference pathway by orthology. The organism may not use every step.
Class: Genetic Information Processing > Transcription

Genes:
* hspa8b (118800213): heat shock protein family A (Hsp70) member 8b [K03283]
* hsc70 (118803729): heat shock cognate 71 kDa protein [K03283]
* hspa1b (118813786): LOW QUALITY PROTEIN: heat shock 70 kDa protein 1B [K03283]
* 118821360: heat shock 70 kDa protein-like [K03283]
* 118821361: heat shock 70 kDa protein-like [K03283]
* 118821362: heat shock 70 kDa protein-like [K03283]
* 118821363: heat shock 70 kDa protein [K03283]
* 118824749: heat shock cognate 71 kDa protein-like [K03283]
* 118824892: heat shock cognate 71 kDa protein [K03283]
* snw1 (118804062): SNW domain-containing protein 1 isoform X1 [K06063]
* ppie (118823607): peptidyl-prolyl cis-trans isomerase E [K09564; EC 5.2.1.8]
* ppih (118813580): peptidyl-prolyl cis-trans isomerase H isoform X1 [K09567; EC 5.2.1.8]
* prpf19 (118807317): pre-mRNA-processing factor 19 [K10599; EC 2.3.2.27]
* snrpb (118808495): small nuclear ribonucleoprotein-associated proteins B and B' [K11086]
* snrpd1 (118806178): small nuclear ribonucleoprotein Sm D1 [K11087]
* snrpd3 (118802309): small nuclear ribonucleoprotein Sm D3 [K11088]
* snrpd3l (118820041): small nuclear ribonucleoprotein D3 polypeptide, like [K11088]
* snrpa (118818285): U1 small nuclear ribonucleoprotein A [K11091]
* snrpa1 (118819413): U2 small nuclear ribonucleoprotein A' [K11092]
* snrnp70 (118821701): U1 small nuclear ribonucleoprotein 70 kDa [K11093]
* snrpb2 (118800173): U2 small nuclear ribonucleoprotein B'' [K11094]
* snrpc (118808540): U1 small nuclear ribonucleoprotein C [K11095]
* snrpd2 (118818340): small nuclear ribonucleoprotein Sm D2 [K11096]
* snrpe (118800018): small nuclear ribonucleoprotein E [K11097]
* snrpf (118825846): small nuclear ribonucleoprotein F [K11098]
* snrpg (118822682): small nuclear ribonucleoprotein G [K11099]
* sart1 (118819817): U4\/U6.U5 tri-snRNP-associated protein 1 isoform X1 [K11984]
* lsm2 (118807514): smx5 [K12621]
* lsm3 (118799931): snRNA-associated Sm-like protein LSm3 [K12622]
* lsm4 (118819174): U6 snRNA-associated Sm-like protein LSm4 [K12623]
* lsm5 (118809119): U6 snRNA-associated Sm-like protein LSm5 [K12624]
* lsm6 (118810839): U6 snRNA-associated Sm-like protein LSm6 [K12625]
* lsm7 (118819492): U6 snRNA-associated Sm-like protein LSm7 [K12626]
* lsm8 (118812544): LSM8 homolog, U6 small nuclear RNA associated [K12627]
* prpf4 (118814595): U4\/U6 small nuclear ribonucleoprotein Prp4 [K12662]
* ppil1 (118808311): peptidyl-prolyl cis-trans isomerase-like 1 [K12733; EC 5.2.1.8]
* hnrnpa1a (118799439): heterogeneous nuclear ribonucleoprotein A1a [K12741]
* hnrnpa3 (118805827): heterogeneous nuclear ribonucleoprotein A3 [K12741]
* hnrnpa1b (118821938): heterogeneous nuclear ribonucleoprotein A1b [K12741]
* ddx46 (118819946): probable ATP-dependent RNA helicase DDX46 isoform X1 [K12811; EC 5.6.2.7]
* ddx39b (118805410): DEAD (Asp-Glu-Ala-Asp) box polypeptide 39B [K12812; EC 5.6.2.7]
* dhx16 (118803871): pre-mRNA-splicing factor ATP-dependent RNA helicase DHX16 [K12813; EC 5.6.2.6]
* dhx38 (118818918): LOW QUALITY PROTEIN: pre-mRNA-splicing factor ATP-dependent RNA helicase PRP16 [K12815; EC 5.6.2.6]
* cdc40 (118815885): pre-mRNA-processing factor 17 [K12816]
* prpf18 (118818287): pre-mRNA-splicing factor 18 isoform X1 [K12817]
* dhx8 (118809459): ATP-dependent RNA helicase DHX8 [K12818; EC 5.6.2.6]
* slu7 (118806986): pre-mRNA-splicing factor SLU7 [K12819]
* dhx15 (118825572): pre-mRNA-splicing factor ATP-dependent RNA helicase DHX15 [K12820; EC 5.6.2.6]
* prpf40a (118805314): pre-mRNA-processing factor 40 homolog A isoform X1 [K12821]
* rbm25b (118815823): RNA-binding protein 25b [K12822]
* 118807940: probable ATP-dependent RNA helicase DDX5 [K12823; EC 5.6.2.7]
* ddx5 (118821132): probable ATP-dependent RNA helicase DDX5 isoform X1 [K12823; EC 5.6.2.7]
* tcerg1a (118806897): transcription elongation regulator 1a isoform X1 [K12824]
* tcerg1b (118819719): transcription elongation regulator 1 [K12824]
* sf3a1 (118813058): LOW QUALITY PROTEIN: splicing factor 3A subunit 1 [K12825]
* sf3a2 (118797301): splicing factor 3A subunit 2 [K12826]
* sf3a3 (118806207): splicing factor 3A subunit 3 [K12827]
* sf3b1 (118811919): splicing factor 3B subunit 1 isoform X1 [K12828]
* sf3b2 (118801741): splicing factor 3B subunit 2 [K12829]
* sf3b3 (118817794): splicing factor 3B subunit 3 [K12830]
* sf3b4 (118804994): splicing factor 3B subunit 4 [K12831]
* sf3b5 (118810569): splicing factor 3B subunit 5 [K12832]
* sf3b6 (118815337): splicing factor 3B subunit 6 [K12833]
* phf5a (118800257): PHD finger-like domain-containing protein 5A isoform X1 [K12834]
* ddx42 (118821104): ATP-dependent RNA helicase DDX42 [K12835; EC 5.6.2.7]
* 118798173: splicing factor U2AF 35 kDa subunit-like isoform X1 [K12836]
* u2af1 (118808308): splicing factor U2AF 35 kDa subunit [K12836]
* u2af2b (118806002): U2 small nuclear RNA auxiliary factor 2b isoform X1 [K12837]
* 118821802: splicing factor U2AF 65 kDa subunit-like [K12837]
* u2af2a (118825040): U2 small nuclear RNA auxiliary factor 2a isoform X1 [K12837]
* puf60b (118825508): poly(U)-binding-splicing factor PUF60-B isoform X1 [K12838]
* puf60a (118825855): poly(U)-binding-splicing factor PUF60a isoform X1 [K12838]
* smndc1 (118823644): survival of motor neuron-related-splicing factor 30 [K12839]
* rbm17 (118812343): splicing factor 45 isoform X1 [K12840]
* cherp (118819053): calcium homeostasis endoplasmic reticulum protein isoform X1 [K12841]
* zgc:163098 (118804104): U2 snRNP-associated SURP motif-containing protein isoform X1 [K12842]
* 118804756: U2 snRNP-associated SURP motif-containing protein isoform X1 [K12842]
* prpf3 (118821859): U4\/U6 small nuclear ribonucleoprotein Prp3 [K12843]
* prpf31 (118820351): U4\/U6 small nuclear ribonucleoprotein Prp31 [K12844]
* snu13b (118809210): SNU13 homolog, small nuclear ribonucleoprotein b (U4\/U6.U5) [K12845]
* 118821804: NHP2-like protein 1 [K12845]
* snrnp27 (118827588): U4\/U6.U5 small nuclear ribonucleoprotein 27 kDa protein [K12846]
* usp39 (118827104): U4\/U6.U5 tri-snRNP-associated protein 2 [K12847]
* zmat2 (118820446): zinc finger matrin-type protein 2 [K12848]
* prpf38a (118808175): pre-mRNA-splicing factor 38A [K12849]
* prpf38b (118797090): pre-mRNA-splicing factor 38B [K12850]
* eftud2 (118821446): 116 kDa U5 small nuclear ribonucleoprotein component [K12852]
* snrnp200 (118813331): U5 small nuclear ribonucleoprotein 200 kDa helicase [K12854; EC 5.6.2.6]
* prpf6 (118822026): pre-mRNA-processing factor 6 [K12855]
* prpf8 (118803264): pre-mRNA-processing-splicing factor 8 [K12856]
* snrnp40 (118805609): U5 small nuclear ribonucleoprotein 40 kDa protein [K12857]
* ddx23 (118823079): probable ATP-dependent RNA helicase DDX23 isoform X1 [K12858; EC 5.6.2.7]
* txnl4a (118805143): thioredoxin-like protein 4A [K12859]
* cdc5l (118823758): cell division cycle 5-like protein [K12860]
* bcas2 (118813819): pre-mRNA-splicing factor SPF27 [K12861]
* plrg1 (118817110): pleiotropic regulator 1 [K12862]
* cwc15 (118814446): protein CWC15 homolog [K12863]
* ctnnbl1 (118822731): beta-catenin-like protein 1 [K12864]
* pqbp1 (118812941): polyglutamine-binding protein 1 [K12865]
* wbp11 (118805894): WW domain-binding protein 11 [K12866]
* xab2 (118806131): pre-mRNA-splicing factor SYF1 [K12867]
* syf2 (118810941): pre-mRNA-splicing factor syf2 [K12868]
* crnkl1 (118815801): crooked neck-like protein 1 [K12869]
* isy1 (118799869): pre-mRNA-splicing factor ISY1 homolog [K12870]
* ccdc12 (118825738): coiled-coil domain-containing protein 12 [K12871]
* 118811410: pre-mRNA-splicing factor RBM22-like [K12872]
* rbm22 (118820294): pre-mRNA-splicing factor RBM22 [K12872]
* bud31 (118805706): protein BUD31 homolog [K12873]
* aqr (118823392): RNA helicase aquarius isoform X1 [K12874]
* acin1b (118826578): LOW QUALITY PROTEIN: apoptotic chromatin condensation inducer 1b [K12875]
* acin1a (118826753): apoptotic chromatin condensation inducer in the nucleus isoform X1 [K12875]
* rbm8a (118799037): RNA-binding protein 8A [K12876]
* magoh (118813739): protein mago nashi homolog [K12877]
* thoc1 (118825626): THO complex subunit 1 [K12878]
* thoc2 (118807344): THO complex subunit 2 [K12879]
* thoc3 (118806405): THO complex subunit 3 [K12880]
* alyref (118821096): THO complex subunit 4 [K12881]
* ncbp1 (118811509): nuclear cap-binding protein subunit 1 [K12882]
* ncbp2 (118819319): nuclear cap-binding protein subunit 2 [K12883]
* hnrnpcb (118816750): heterogeneous nuclear ribonucleoproteins C1\/C2 isoform X1 [K12884]
* hnrnpca (118825828): heterogeneous nuclear ribonucleoproteins C1\/C2 [K12884]
* rbmx (118807193): RNA-binding motif protein, X chromosome [K12885]
* hnrnpk (118813319): heterogeneous nuclear ribonucleoprotein K isoform X1 [K12886]
* hnrpkl (118814583): heterogeneous nuclear ribonucleoprotein K, like [K12886]
* hnrnpm (118818756): heterogeneous nuclear ribonucleoprotein M isoform X1 [K12887]
* hnrnpub (118815343): heterogeneous nuclear ribonucleoprotein Ub isoform X1 [K12888]
* srsf1a (118799490): serine\/arginine-rich splicing factor 1A [K12890]
* srsf1b (118819702): serine\/arginine-rich splicing factor 1B [K12890]
* srsf2a (118809248): serine and arginine rich splicing factor 2a [K12891]
* srsf3b (118799532): serine\/arginine-rich splicing factor 3b [K12892]
* srsf3a (118808335): serine\/arginine-rich splicing factor 3a isoform X1 [K12892]
* srsf6b (118799474): serine and arginine rich splicing factor 6b [K12893]
* srsf4 (118805901): serine\/arginine-rich splicing factor 4 [K12893]
* srsf5a (118811051): serine and arginine rich splicing factor 5a [K12893]
* srsf5b (118815695): serine and arginine rich splicing factor 5b [K12893]
* srsf6a (118822064): serine and arginine rich splicing factor 6a isoform X1 [K12893]
* 118796779: serine\/arginine-rich splicing factor 7-like isoform X1 [K12896]
* srsf7a (118814463): serine and arginine rich splicing factor 7a isoform X1 [K12896]
* 118819351: serine\/arginine-rich splicing factor 7-like [K12896]
* 118804349: transformer-2 protein homolog beta-like isoform X1 [K12897]
* tra2a (118805864): transformer-2 protein homolog alpha isoform X1 [K12897]
* tra2b (118809350): transformer-2 protein homolog beta [K12897]
* srsf10a (118798676): serine\/arginine-rich splicing factor 10 isoform X1 [K12900]
* 118812806: serine\/arginine-rich splicing factor 10-like [K12900]
* eif4a3 (118819154): eukaryotic initiation factor 4A-III [K13025; EC 5.6.2.7]
* sf1 (118825498): splicing factor 1 [K13095]
* taf15 (118796993): TATA-binding protein-associated factor 2N isoform X1 [K13098]
* fus (118800516): RNA-binding protein FUS [K13098]
* gpkow (118813632): G-patch domain and KOW motifs-containing protein [K13101]
* bud13 (118820477): BUD13 homolog isoform X1 [K13106]
* rbmx2 (118819661): RNA-binding motif protein, X-linked 2 [K13107]
* snip1 (118819556): smad nuclear-interacting protein 1 [K13108]
* thoc5 (118811789): THO complex subunit 5 homolog [K13174]
* thoc6 (118800537): THO complex subunit 6 homolog [K13175]
* thoc7 (118799331): THO complex subunit 7 homolog [K13176]
* 118798433: U1 spliceosomal RNA [K14276]
* 118799222: U1 spliceosomal RNA [K14276]
* 118803618: U1 spliceosomal RNA [K14276]
* 118803619: U1 spliceosomal RNA [K14276]
* 118803620: U1 spliceosomal RNA [K14276]
* 118803621: U1 spliceosomal RNA [K14276]
* 118803629: U1 spliceosomal RNA [K14276]
* 118803632: U1 spliceosomal RNA [K14276]
* 118803633: U1 spliceosomal RNA [K14276]
* 118803634: U1 spliceosomal RNA [K14276]
* 118804662: U1 spliceosomal RNA [K14276]
* 118806249: U1 spliceosomal RNA [K14276]
* 118807393: U1 spliceosomal RNA [K14276]
* 118812837: U1 spliceosomal RNA [K14276]
* 118814148: U1 spliceosomal RNA [K14276]
* 118816353: U1 spliceosomal RNA [K14276]
* 118817145: U1 spliceosomal RNA [K14276]
* 118817151: U1 spliceosomal RNA [K14276]
* 118817160: U1 spliceosomal RNA [K14276]
* 118817161: U1 spliceosomal RNA [K14276]
* 118817162: U1 spliceosomal RNA [K14276]
* 118817163: U1 spliceosomal RNA [K14276]
* 118817164: U1 spliceosomal RNA [K14276]
* 118817165: U1 spliceosomal RNA [K14276]
* 118817166: U1 spliceosomal RNA [K14276]
* 118817167: U1 spliceosomal RNA [K14276]
* 118817168: U1 spliceosomal RNA [K14276]
* 118817169: U1 spliceosomal RNA [K14276]
* 118817170: U1 spliceosomal RNA [K14276]
* 118817171: U1 spliceosomal RNA [K14276]
* 118817172: U1 spliceosomal RNA [K14276]
* 118817173: U1 spliceosomal RNA [K14276]
* 118817174: U1 spliceosomal RNA [K14276]
* 118817175: U1 spliceosomal RNA [K14276]
* 118817180: U1 spliceosomal RNA [K14276]
* 118817191: U1 spliceosomal RNA [K14276]
* 118817204: U1 spliceosomal RNA [K14276]
* 118818579: U1 spliceosomal RNA [K14276]
* 118818584: U1 spliceosomal RNA [K14276]
* 118818585: U1 spliceosomal RNA [K14276]
* 118818586: U1 spliceosomal RNA [K14276]
* 118821884: U1 spliceosomal RNA [K14276]
* 118826767: U1 spliceosomal RNA [K14276]
* 118826768: U1 spliceosomal RNA [K14276]
* 118826769: U1 spliceosomal RNA [K14276]
* 118826770: U1 spliceosomal RNA [K14276]
* 118826771: U1 spliceosomal RNA [K14276]
* 118826772: U1 spliceosomal RNA [K14276]
* 118826773: U1 spliceosomal RNA [K14276]
* 118826774: U1 spliceosomal RNA [K14276]
* 118826775: U1 spliceosomal RNA [K14276]
* 118826778: U1 spliceosomal RNA [K14276]
* 118826789: U1 spliceosomal RNA [K14276]
* 118826800: U1 spliceosomal RNA [K14276]
* 118826811: U1 spliceosomal RNA [K14276]
* 118797558: U2 spliceosomal RNA [K14277]
* 118797559: U2 spliceosomal RNA [K14277]
* 118797569: U2 spliceosomal RNA [K14277]
* 118797571: U2 spliceosomal RNA [K14277]
* 118797572: U2 spliceosomal RNA [K14277]
* 118797573: U2 spliceosomal RNA [K14277]
* 118798439: U2 spliceosomal RNA [K14277]
* 118798441: U2 spliceosomal RNA [K14277]
* 118798442: U2 spliceosomal RNA [K14277]
* 118798443: U2 spliceosomal RNA [K14277]
* 118798444: U2 spliceosomal RNA [K14277]
* 118798445: U2 spliceosomal RNA [K14277]
* 118798446: U2 spliceosomal RNA [K14277]
* 118798447: U2 spliceosomal RNA [K14277]
* 118798449: U2 spliceosomal RNA [K14277]
* 118798450: U2 spliceosomal RNA [K14277]
* 118798451: U2 spliceosomal RNA [K14277]
* 118798452: U2 spliceosomal RNA [K14277]
* 118798453: U2 spliceosomal RNA [K14277]
* 118798454: U2 spliceosomal RNA [K14277]
* 118798455: U2 spliceosomal RNA [K14277]
* 118798456: U2 spliceosomal RNA [K14277]
* 118798457: U2 spliceosomal RNA [K14277]
* 118798460: U2 spliceosomal RNA [K14277]
* 118798461: U2 spliceosomal RNA [K14277]
* 118798462: U2 spliceosomal RNA [K14277]
* 118798463: U2 spliceosomal RNA [K14277]
* 118798465: U2 spliceosomal RNA [K14277]
* 118798466: U2 spliceosomal RNA [K14277]
* 118798474: U2 spliceosomal RNA [K14277]
* 118798486: U2 spliceosomal RNA [K14277]
* 118800076: U2 spliceosomal RNA [K14277]
* 118801711: U2 spliceosomal RNA [K14277]
* 118802764: U2 spliceosomal RNA [K14277]
* 118803044: U2 spliceosomal RNA [K14277]
* 118807394: U2 spliceosomal RNA [K14277]
* 118807395: U2 spliceosomal RNA [K14277]
* 118812562: U2 spliceosomal RNA [K14277]
* 118812842: U2 spliceosomal RNA [K14277]
* 118814133: U2 spliceosomal RNA [K14277]
* 118815149: U2 spliceosomal RNA [K14277]
* 118816339: U2 spliceosomal RNA [K14277]
* 118816356: U2 spliceosomal RNA [K14277]
* 118817178: U2 spliceosomal RNA [K14277]
* 118818568: U2 spliceosomal RNA [K14277]
* 118818569: U2 spliceosomal RNA [K14277]
* 118821861: U2 spliceosomal RNA [K14277]
* 118824239: U2 spliceosomal RNA [K14277]
* 118826777: U2 spliceosomal RNA [K14277]
* 118826779: U2 spliceosomal RNA [K14277]
* 118826780: U2 spliceosomal RNA [K14277]
* 118826781: U2 spliceosomal RNA [K14277]
* 118800080: U4 spliceosomal RNA [K14278]
* 118801447: U4 spliceosomal RNA [K14278]
* 118801449: U4 spliceosomal RNA [K14278]
* 118801450: U4 spliceosomal RNA [K14278]
* 118801451: U4 spliceosomal RNA [K14278]
* 118801452: U4 spliceosomal RNA [K14278]
* 118801453: U4 spliceosomal RNA [K14278]
* 118801454: U4 spliceosomal RNA [K14278]
* 118801455: U4 spliceosomal RNA [K14278]
* 118801456: U4 spliceosomal RNA [K14278]
* 118801457: U4 spliceosomal RNA [K14278]
* 118801458: U4 spliceosomal RNA [K14278]
* 118801459: U4 spliceosomal RNA [K14278]
* 118801460: U4 spliceosomal RNA [K14278]
* 118801461: U4 spliceosomal RNA [K14278]
* 118801462: U4 spliceosomal RNA [K14278]
* 118801463: U4 spliceosomal RNA [K14278]
* 118801465: U4 spliceosomal RNA [K14278]
* 118801466: U4 spliceosomal RNA [K14278]
* 118801467: U4 spliceosomal RNA [K14278]
* 118801468: U4 spliceosomal RNA [K14278]
* 118801469: U4 spliceosomal RNA [K14278]
* 118801470: U4 spliceosomal RNA [K14278]
* 118801471: U4 spliceosomal RNA [K14278]
* 118801472: U4 spliceosomal RNA [K14278]
* 118801473: U4 spliceosomal RNA [K14278]
* 118801474: U4 spliceosomal RNA [K14278]
* 118801475: U4 spliceosomal RNA [K14278]
* 118801476: U4 spliceosomal RNA [K14278]
* 118801477: U4 spliceosomal RNA [K14278]
* 118801478: U4 spliceosomal RNA [K14278]
* 118801479: U4 spliceosomal RNA [K14278]
* 118801481: U4 spliceosomal RNA [K14278]
* 118801482: U4 spliceosomal RNA [K14278]
* 118801483: U4 spliceosomal RNA [K14278]
* 118801484: U4 spliceosomal RNA [K14278]
* 118801485: U4 spliceosomal RNA [K14278]
* 118801486: U4 spliceosomal RNA [K14278]
* 118801487: U4 spliceosomal RNA [K14278]
* 118801488: U4 spliceosomal RNA [K14278]
* 118801489: U4 spliceosomal RNA [K14278]
* 118801490: U4 spliceosomal RNA [K14278]
* 118801491: U4 spliceosomal RNA [K14278]
* 118801492: U4 spliceosomal RNA [K14278]
* 118802737: U4 spliceosomal RNA [K14278]
* 118812827: U4 spliceosomal RNA [K14278]
* 118812828: U4 spliceosomal RNA [K14278]
* 118812843: U4 spliceosomal RNA [K14278]
* 118812844: U4 spliceosomal RNA [K14278]
* 118826788: U4 spliceosomal RNA [K14278]
* 118798434: U5 spliceosomal RNA [K14279]
* 118798435: U5 spliceosomal RNA [K14279]
* 118798468: U5 spliceosomal RNA [K14279]
* 118798469: U5 spliceosomal RNA [K14279]
* 118798470: U5 spliceosomal RNA [K14279]
* 118798471: U5 spliceosomal RNA [K14279]
* 118798472: U5 spliceosomal RNA [K14279]
* 118798473: U5 spliceosomal RNA [K14279]
* 118798475: U5 spliceosomal RNA [K14279]
* 118798476: U5 spliceosomal RNA [K14279]
* 118798477: U5 spliceosomal RNA [K14279]
* 118798478: U5 spliceosomal RNA [K14279]
* 118798479: U5 spliceosomal RNA [K14279]
* 118798481: U5 spliceosomal RNA [K14279]
* 118798482: U5 spliceosomal RNA [K14279]
* 118798483: U5 spliceosomal RNA [K14279]
* 118798484: U5 spliceosomal RNA [K14279]
* 118798485: U5 spliceosomal RNA [K14279]
* 118798487: U5 spliceosomal RNA [K14279]
* 118798488: U5 spliceosomal RNA [K14279]
* 118798489: U5 spliceosomal RNA [K14279]
* 118798490: U5 spliceosomal RNA [K14279]
* 118798491: U5 spliceosomal RNA [K14279]
* 118802164: U5 spliceosomal RNA [K14279]
* 118814135: U5 spliceosomal RNA [K14279]
* 118816342: U5 spliceosomal RNA [K14279]
* 118816343: U5 spliceosomal RNA [K14279]
* 118816344: U5 spliceosomal RNA [K14279]
* 118816345: U5 spliceosomal RNA [K14279]
* 118816346: U5 spliceosomal RNA [K14279]
* 118816347: U5 spliceosomal RNA [K14279]
* 118816348: U5 spliceosomal RNA [K14279]
* 118824242: U5 spliceosomal RNA [K14279]
* 118825306: U5 spliceosomal RNA [K14279]
* 118797561: U6 spliceosomal RNA [K14280]
* 118803623: U6 spliceosomal RNA [K14280]
* 118803624: U6 spliceosomal RNA [K14280]
* 118803625: U6 spliceosomal RNA [K14280]
* 118803626: U6 spliceosomal RNA [K14280]
* 118803627: U6 spliceosomal RNA [K14280]
* 118803628: U6 spliceosomal RNA [K14280]
* 118803630: U6 spliceosomal RNA [K14280]
* 118803631: U6 spliceosomal RNA [K14280]
* 118804663: U6 spliceosomal RNA [K14280]
* 118817146: U6 spliceosomal RNA [K14280]
* 118817147: U6 spliceosomal RNA [K14280]
* 118817148: U6 spliceosomal RNA [K14280]
* 118817149: U6 spliceosomal RNA [K14280]
* 118817150: U6 spliceosomal RNA [K14280]
* 118817152: U6 spliceosomal RNA [K14280]
* 118817153: U6 spliceosomal RNA [K14280]
* 118817154: U6 spliceosomal RNA [K14280]
* 118817155: U6 spliceosomal RNA [K14280]
* 118817156: U6 spliceosomal RNA [K14280]
* 118817157: U6 spliceosomal RNA [K14280]
* 118817203: U6 spliceosomal RNA [K14280]
* 118817205: U6 spliceosomal RNA [K14280]
* 118817206: U6 spliceosomal RNA [K14280]
* 118817207: U6 spliceosomal RNA [K14280]
* 118817208: U6 spliceosomal RNA [K14280]
* 118817209: U6 spliceosomal RNA [K14280]
* casc3 (118821241): protein CASC3 [K14323]
* rp9 (118805553): retinitis pigmentosa 9 protein [K19604]
* srsf9 (118824863): serine\/arginine-rich splicing factor 9 [K21123]
* cwc25 (118796800): pre-mRNA-splicing factor CWC25 homolog isoform X1 [K28450]
* yju2 (118797357): splicing factor YJU2 [K28527]
